Organism: Microvirga brassicacearum. Proteins placed by automatic annotation (unreviewed entries).

Sub-pathway: L-serine from 3-phospho-D-glycerate
Step 1 of 3: phosphoglycerate dehydrogenase (EC 1.1.1.95); 2-oxoglutarate reductase (EC 1.1.1.399). Genes: FEZ63_02490 (A0A5N3PGZ1)
  (2R)-3-phosphoglycerate + NAD(+) = 3-phosphooxypyruvate + NADH + H(+) [RHEA:12641]
  (R)-2-hydroxyglutarate + NAD(+) = 2-oxoglutarate + NADH + H(+) [RHEA:49612]
Step 2 of 3: phosphoserine transaminase (EC 2.6.1.52). Genes: FEZ63_02485 (A0A5N3PGY4)
  O-phospho-L-serine + 2-oxoglutarate = 3-phosphooxypyruvate + L-glutamate [RHEA:14329]
Step 3 of 3: phosphoserine phosphatase (EC 3.1.3.3). Genes: serB (FEZ63_11180, A0A5N3PBB8)
  O-phospho-D-serine + H2O = D-serine + phosphate [RHEA:24873]
  O-phospho-L-serine + H2O = L-serine + phosphate [RHEA:21208]

Pathway: L-serine biosynthesis (amino-acid biosynthesis) in Microvirga brassicacearum.
